Polypeptide chain elongation in Cohnella herbarum

Class: Protein biosynthesis. Proteins placed by automatic annotation (unreviewed entries).

Other members. Genes: efp (HH215_03175, A0A7Z2ZKN1)
